AGORA2 Dorea longicatena ERR2230069: Pyruvate metabolism
Organism: Dorea longicatena ERR2230069
17 reactions and 25 genes.

1. aldehyde dehydrogenase (aminoacetaldehyde, nad[c]) (AACGLYDH), EC 1.2.1.3
   Aminoacetaldehyde + H2O + NAD+ ⇌ Glycine + 2 H+ + NADH  (cytosol)
   Genes: ERR2230069.contigs.RAST.CDS.991

2. acetaldehyde dehydrogenase (acetylating) (ACALD), EC 1.2.1.10
   Acetaldehyde + CoA + NAD+ ⇌ Acetyl-CoA + H+ + NADH  (cytosol)
   Genes: ERR2230069.contigs.RAST.CDS.1064

3. Acetyl-CoA:carbon-dioxide ligase (ADP-forming) (ACCOACL), EC 6.4.1.2
   Acetyl-CoA + Carboxybiotin-carboxyl-carrier protein → Holocarboxylase (biotin covalent bound to Lys residue of apoC) + Malonyl-CoA  (cytosol)
   Genes: (ERR2230069.contigs.RAST.CDS.1120 or ERR2230069.contigs.RAST.CDS.2173) and ERR2230069.contigs.RAST.CDS.1120

4. Pyruvate-flavodoxin oxidoreductase (EC 1.2.7.-) (POR4), EC 1.2.7.1
   Acetyl-CoA + CO2 + Reduced ferredoxin ⇌ CoA + Oxidized ferredoxin + H+ + Pyruvate  (cytosol)
   Genes: ERR2230069.contigs.RAST.CDS.325

5. pyruvate formate lyase (PFL), EC 2.3.1.54
   CoA + Pyruvate → Acetyl-CoA + Formate  (cytosol)
   Genes: (ERR2230069.contigs.RAST.CDS.181 or ERR2230069.contigs.RAST.CDS.1602 or ERR2230069.contigs.RAST.CDS.1826 or ERR2230069.contigs.RAST.CDS.182) or (ERR2230069.contigs.RAST.CDS.1827 or ERR2230069.contigs.RAST.CDS.1603 or ERR2230069.contigs.RAST.CDS.183)

6. phosphotransacetylase (PTAr), EC 2.3.1.8
   Acetyl-CoA + phosphate ⇌ Acetyl phosphate + CoA  (cytosol)
   Genes: ERR2230069.contigs.RAST.CDS.1948

7. acetate kinase (ACKr), EC 2.7.2.1
   Acetate + ATP ⇌ Acetyl phosphate + ADP  (cytosol)
   Genes: ERR2230069.contigs.RAST.CDS.1949

8. acylphosphatase (2) (ACYP_2), EC 3.6.1.7
   Acetyl phosphate + H2O → Acetate + H+ + phosphate  (cytosol)
   Genes: ERR2230069.contigs.RAST.CDS.1308

9. alcohol dehydrogenase (glycerol) (ALCD19), EC 1.1.1.1
   D-Glyceraldehyde + H+ + NADH ⇌ Glycerol + NAD+  (cytosol)
   Genes: ERR2230069.contigs.RAST.CDS.1848 or ERR2230069.contigs.RAST.CDS.1064 or ERR2230069.contigs.RAST.CDS.992 or ERR2230069.contigs.RAST.CDS.2933

10. alcohol dehydrogenase (butanol) (ALCD4), EC 1.1.1.-
   butanol + NAD+ ⇌ Butanal + H+ + NADH  (cytosol)
   Genes: unknown gene and ERR2230069.contigs.RAST.CDS.922

11. L-Lactate dehydrogenase, irreversible (L_LACD)
   2 Ferricytochrome c + L-lactate → 2 Ferrocytochrome C + 2 H+ + Pyruvate  (cytosol)
   Genes: ERR2230069.contigs.RAST.CDS.1286

12. L-Lactate dehydrogenase (ubiquinone) (L_LACD2), EC 1.1.2.3
   L-lactate + Ubiquinone-8 → Pyruvate + Ubiquinol-8  (cytosol)
   Genes: ERR2230069.contigs.RAST.CDS.1286

13. L-Lactate dehydrogenase (menaquinone) (L_LACD3), EC 1.1.2.3
   L-lactate + Menaquinone 8 → Menaquinol 8 + Pyruvate  (cytosol)
   Genes: ERR2230069.contigs.RAST.CDS.1286

14. Malic Enzyme (NADP) (ME2), EC 1.1.1.40
   L-malate + NADP+ → CO2 + NADPH + Pyruvate  (cytosol)
   Genes: ERR2230069.contigs.RAST.CDS.816

15. Methylglyoxal Synthase (MGSA), EC 4.2.3.3
   Dihydroxyacetone phosphate → methylglyoxal + phosphate  (cytosol)
   Genes: ERR2230069.contigs.RAST.CDS.2582 or ERR2230069.contigs.RAST.CDS.1126

16. Lactoylglutathione Lyase (LGTHL), EC 4.4.1.5
   Reduced glutathione + methylglyoxal → (R)-S-lactoylglutathionate(1-)  (cytosol)
   Genes: ERR2230069.contigs.RAST.CDS.1090

17. Hydroxyacylglutathione Hydrolase (GLYOX), EC 3.1.2.6
   H2O + (R)-S-lactoylglutathionate(1-) → Reduced glutathione + H+ + D-lactate  (cytosol)
   Genes: ERR2230069.contigs.RAST.CDS.981

Genes: ERR2230069.contigs.RAST.CDS.991, ERR2230069.contigs.RAST.CDS.1064, ERR2230069.contigs.RAST.CDS.1120, ERR2230069.contigs.RAST.CDS.2173, ERR2230069.contigs.RAST.CDS.1949, ERR2230069.contigs.RAST.CDS.1308, ERR2230069.contigs.RAST.CDS.1848, ERR2230069.contigs.RAST.CDS.992, ERR2230069.contigs.RAST.CDS.2933, ERR2230069.contigs.RAST.CDS.922, ERR2230069.contigs.RAST.CDS.981, ERR2230069.contigs.RAST.CDS.1090, ERR2230069.contigs.RAST.CDS.1286, ERR2230069.contigs.RAST.CDS.816, ERR2230069.contigs.RAST.CDS.2582, ERR2230069.contigs.RAST.CDS.1126, ERR2230069.contigs.RAST.CDS.181, ERR2230069.contigs.RAST.CDS.1602, ERR2230069.contigs.RAST.CDS.1826, ERR2230069.contigs.RAST.CDS.182, ERR2230069.contigs.RAST.CDS.1827, ERR2230069.contigs.RAST.CDS.1603, ERR2230069.contigs.RAST.CDS.183, ERR2230069.contigs.RAST.CDS.325, ERR2230069.contigs.RAST.CDS.1948